Anaplerotic Reactions in Bradyrhizobium oligotrophicum S58
Subsystem of EMBL GEMs Bradyrhizobium oligotrophicum S58, a genome-scale metabolic model of Bradyrhizobium oligotrophicum S58. It holds 8 reactions and 9 genes.
The model file names no subsystems; reactions are grouped by the subsystem or pathway that their identifiers have in BiGG, VMH, KEGG or MetaCyc, so a group may be only a fragment of its pathway.

- Isocitrate → Glyoxylate + Succinate in the cytosol. Isocitrate lyase (EC 4.1.3.1), encoded by S58_RS18570 [WP_015666899_1].
- Acetyl-CoA + Glyoxylate + H2O → CoA + H+ + L-Malate in the cytosol. Malate synthase (EC 2.3.3.9), encoded by S58_RS32170 [WP_015669616_1].
- L-Malate + NAD+ → CO2 + NADH + Pyruvate in the cytosol. Malic enzyme (NAD) (EC 1.1.1.39), encoded by S58_RS11675 [WP_042339256_1].
- L-Malate + NADP+ → CO2 + NADPH + Pyruvate in the cytosol. Malic enzyme (NADP) (EC 1.1.1.40), encoded by S58_RS25955 [WP_015668362_1].
- H2O + Diphosphate → H+ + 2 Phosphate in the cytosol. Inorganic diphosphatase (EC 3.6.1.1), encoded by ppa [WP_015663437_1] or surE [WP_015666703_1] or S58_RS21865 [WP_015667560_1].
- H2O + Inorganic triphosphate → H+ + Phosphate + Diphosphate in the cytosol. Inorganic triphosphatase (EC 3.6.1.25), encoded by surE [WP_015666703_1] or S58_RS21865 [WP_015667560_1].
- CO2 + H2O + Phosphoenolpyruvate → H+ + Oxaloacetate + Phosphate in the cytosol. Phosphoenolpyruvate carboxylase (EC 4.1.1.31), encoded by ppc [WP_015668100_1].
- ATP + Oxaloacetate → ADP + CO2 + Phosphoenolpyruvate in the cytosol. Phosphoenolpyruvate carboxykinase (EC 4.1.1.49), encoded by S58_RS33715 [WP_015669917_1].